Selenocysteinyl-tRNA(Sec) biosynthesis in Treponema porcinum

Class: Aminoacyl-tRNA biosynthesis. Proteins placed by automatic annotation (unreviewed entries).

Sub-pathway: L-seryl-tRNA(Sec) from L-serine and tRNA(Sec)
Step 1 of 1: serine--tRNA ligase (EC 6.1.1.11). Genes: serS (SAMN02745149_00863, A0A1T4JWR3)
  tRNA(Ser) + L-serine + ATP = L-seryl-tRNA(Ser) + AMP + diphosphate + H(+) [RHEA:12292]
  tRNA(Sec) + L-serine + ATP = L-seryl-tRNA(Sec) + AMP + diphosphate + H(+) [RHEA:42580]
